Methylglyoxal degradation in Solimonas fluminis

Class: Secondary metabolite metabolism. Proteins placed by automatic annotation (unreviewed entries).

Sub-pathway: (R)-lactate from methylglyoxal
Step 1 of 2: lactoylglutathione lyase (EC 4.4.1.5). Genes: gloA (C3942_10740, A0A2S5TFY8)
  (R)-S-lactoylglutathione = methylglyoxal + glutathione [RHEA:19069]
Step 2 of 2: hydroxyacylglutathione hydrolase (EC 3.1.2.6). Genes: gloB (C3942_16045, A0A2S5TD75)
  an S-(2-hydroxyacyl)glutathione + H2O = a 2-hydroxy carboxylate + glutathione + H(+) [RHEA:21864]
